Cell division > cell cycle organisation > sister chromatid separation > cohesin loading > adherin-recruiting kinase (CDC7)
Oryza sativa Japonica Group, MapMan bin assignment (MapMan store resource 541)

Identifier: 13.2.5.2.2
Parent bin: Cell division > cell cycle organisation > sister chromatid separation > cohesin loading

Genes assigned to this bin (1):
- LOC4349401 (uncharacterized LOC4349401)
